Siroheme biosynthesis in Saccharopolyspora shandongensis

Class: Porphyrin-containing compound metabolism. Proteins placed by automatic annotation (unreviewed entries).

Sub-pathway: sirohydrochlorin from precorrin-2
Step 1 of 1: precorrin-2 dehydrogenase (EC 1.3.1.76). Genes: SAMN05216215_1005273 (A0A1H2WSY1)
  precorrin-2 + NAD(+) = sirohydrochlorin + NADH + 2 H(+) [RHEA:15613]
